Transport in Actinomadura madurae DSM 43067
Subsystem of EMBL GEMs Actinomadura madurae DSM 43067, a genome-scale metabolic model of Actinomadura madurae DSM 43067. It holds 102 reactions and 123 genes.
The model file names no subsystems; reactions are grouped by the subsystem or pathway that their identifiers have in BiGG, VMH, KEGG or MetaCyc, so a group may be only a fragment of its pathway.

- H+ [extracellular space] + 2 Hydroxymethyl phenol [extracellular space] <-> H+ [cytosol] + 2 Hydroxymethyl phenol [cytosol]. 2  hydroxymethyl phenol transport inout via proton symport, no gene assigned.
- L Arabinitol [extracellular space] <-> L Arabinitol [cytosol]. L arabinitol transport via passive diffusion, no gene assigned.
- Phosphoenolpyruvate [cytosol] + N-Acetyl-D-glucosamine [extracellular space] -> N-Acetyl-D-glucosamine 6-phosphate [cytosol] + Pyruvate [cytosol]. N-Acetyl-D-glucosamine transport via PEP:Pyr PTS, encoded by K8Z49_RS20820 [WP_021597046_1] and K8Z49_RS20855 [WP_024934330_1] and WP_075020738.1.
- Acetyl-cystine-bimane [cytosol] <-> Acetyl-cystine-bimane [extracellular space]. ACYSBMNt, no gene assigned.
- Adenosine [extracellular space] + H+ [extracellular space] -> Adenosine [cytosol] + H+ [cytosol]. Adenosine transport in via proton symport, encoded by WP_075021525.1.
- ATP [cytosol] + H2O [cytosol] + L-Alanine [extracellular space] -> ADP [cytosol] + L-Alanine [cytosol] + H+ [cytosol] + Phosphate [cytosol]. L-alanine transport via ABC system, encoded by K8Z49_RS12030 [WP_021594826_1] and WP_024936540.1 and K8Z49_RS46555 [WP_052357949_1] and WP_075019925.1 and K8Z49_RS32450 [WP_075021197_1].
- ATP [cytosol] + H2O [cytosol] + L-Arabinose [extracellular space] -> ADP [cytosol] + L-Arabinose [cytosol] + H+ [cytosol] + Phosphate [cytosol]. L-arabinose transport via ABC system (EC 3.6.3.17), encoded by WP_021598819.1.
- L-Arabinose [extracellular space] + H+ [extracellular space] <-> L-Arabinose [cytosol] + H+ [cytosol]. L-arabinose transport via proton symport, encoded by WP_075023605.1.
- Phosphoenolpyruvate [cytosol] + Arbutin [extracellular space] -> Arbutin 6-phosphate [cytosol] + Pyruvate [cytosol]. Arbutin transport via PEPPyr PTS, encoded by K8Z49_RS20830 [WP_021597044_1] and K8Z49_RS20820 [WP_021597046_1] and WP_075020738.1.
- L-Asparagine [extracellular space] + H+ [extracellular space] <-> L-Asparagine [cytosol] + H+ [cytosol]. L asparagine reversible transport via proton symport, no gene assigned.
- Bimane [cytosol] <-> Bimane [extracellular space]. BMNt, no gene assigned.
- ATP [cytosol] + H2O [cytosol] + Butanesulfonate [extracellular space] -> ADP [cytosol] + H+ [cytosol] + Phosphate [cytosol] + Butanesulfonate [cytosol]. Butanesulfonate transport via ABC system, encoded by WP_075022513.1 and WP_075024792.1 and WP_081842636.1.
- ATP [cytosol] + Cadmium [cytosol] + H2O [cytosol] -> ADP [cytosol] + H+ [cytosol] + Phosphate [cytosol] + Cadmium [extracellular space]. Cadmium transport out via ABC system (EC 3.6.3.46), encoded by WP_075025008.1.
- ATP [cytosol] + H2O [cytosol] + Choline [extracellular space] -> ADP [cytosol] + Choline [cytosol] + H+ [cytosol] + Phosphate [cytosol]. Choline transport via ABC system, encoded by K8Z49_RS41815 [WP_021598017_1] and K8Z49_RS41820 [WP_021598018_1] and K8Z49_RS41825 [WP_021598019_1] and WP_075022100.1.
- ATP [cytosol] + H2O [cytosol] + Choline sulfate [extracellular space] -> ADP [cytosol] + H+ [cytosol] + Phosphate [cytosol] + Choline sulfate [cytosol]. Choline sulfate transport in via ABC system, no gene assigned.
- Citrate [extracellular space] + H+ [extracellular space] + Nickel [extracellular space] -> Citrate [cytosol] + H+ [cytosol] + Nickel [cytosol]. Citrate transport in via Ni complex, no gene assigned.
- Calcium [extracellular space] + Citrate [extracellular space] + H+ [extracellular space] -> Calcium [cytosol] + Citrate [cytosol] + H+ [cytosol]. Citrate transport in via Ca complex, encoded by WP_024934927.1.
- Co2+ [cytosol] <-> Co2+ [extracellular space]. Cobalt (Co+2) transport via diffusion (extracellular to cytoplasm), encoded by K8Z49_RS28340 [WP_024936345_1].
- ATP [cytosol] + H2O [cytosol] + L-Carnitine [extracellular space] -> ADP [cytosol] + L-Carnitine [cytosol] + H+ [cytosol] + Phosphate [cytosol]. L-carnitine transport via ABC system, encoded by K8Z49_RS41815 [WP_021598017_1] and K8Z49_RS41820 [WP_021598018_1] and K8Z49_RS41825 [WP_021598019_1] and WP_075022100.1.
- Cytosine [extracellular space] + H+ [extracellular space] -> Cytosine [cytosol] + H+ [cytosol]. Cytosine transport in via proton symport, encoded by WP_033330727.1 or WP_075021525.1.
- D-Alanine [extracellular space] + H+ [extracellular space] <-> D-Alanine [cytosol] + H+ [cytosol]. D-alanine transport via proton symport, encoded by K8Z49_RS24555 [WP_021592792_1] or WP_083598482.1.
- Dihydroxyacetone [extracellular space] <-> Dihydroxyacetone [cytosol]. Dihydroxyacetone transport via facilitated diffusion, no gene assigned.
- H+ [extracellular space] + D-Serine [extracellular space] <-> H+ [cytosol] + D-Serine [cytosol]. D-serine transport via proton symport, encoded by K8Z49_RS24555 [WP_021592792_1] or WP_083598482.1.
- ATP [cytosol] + H2O [cytosol] + Ethanesulfonate [extracellular space] -> ADP [cytosol] + H+ [cytosol] + Phosphate [cytosol] + Ethanesulfonate [cytosol]. Ethanesulfonate transport via ABC system, encoded by WP_075022513.1 and WP_075024792.1 and WP_081842636.1.
- ATP [cytosol] + H2O [cytosol] + Fe2+ [extracellular space] -> ADP [cytosol] + Fe2+ [cytosol] + H+ [cytosol] + Phosphate [cytosol]. Iron (II) transport via ABC system, encoded by WP_021595698.1 or (WP_021592491.1 and WP_083598185.1).
- ATP [cytosol] + H2O [cytosol] + Fe3+ [extracellular space] -> ADP [cytosol] + Fe3+ [cytosol] + H+ [cytosol] + Phosphate [cytosol]. Iron (III) transport via ABC system (EC 3.6.3.30), encoded by (WP_021592491.1 and WP_083598185.1) or (WP_021592489.1 and WP_052357389.1 and K8Z49_RS05655 [WP_075022357_1]) or (WP_021592489.1 and WP_052357389.1 and WP_075023317.1) or (WP_021592489.1 and K8Z49_RS05655 [WP_075022357_1] and WP_075023210.1) or (WP_021592489.1 and WP_075023210.1 and WP_075023317.1).
- Fe3+ [extracellular space] -> Fe3+ [cytosol]. Ferric iron uptake, plasma membrane, encoded by WP_021596636.1 and WP_021597514.1 and efeB [WP_024936002_1].
- D-Fructose [periplasm] + H+ [periplasm] -> D-Fructose [cytosol] + H+ [cytosol]. D-fructose transport in via proton symport (periplasm), encoded by WP_021593358.1.
- Fumarate [extracellular space] + H+ [extracellular space] <-> Fumarate [cytosol] + H+ [cytosol]. Fumarate reversible transport via symport, encoded by K8Z49_RS38850 [WP_075023355_1].
- D-Galactonate [extracellular space] + H+ [extracellular space] <-> D-Galactonate [cytosol] + H+ [cytosol]. D-galactonate transport via proton symport, reversible, encoded by K8Z49_RS41750 [WP_024935878_1].
- D-Galactose [extracellular space] + H+ [extracellular space] -> D-Galactose [cytosol] + H+ [cytosol]. D galactose transport in via proton symport, encoded by K8Z49_RS33215 [WP_024936073_1].
- Phosphoenolpyruvate [cytosol] + Galactitol [extracellular space] -> Galactitol 1-phosphate [cytosol] + Pyruvate [cytosol]. Galactitol transport via PEP:Pyr PTS, no gene assigned.
- D-Galacturonate [extracellular space] + H+ [extracellular space] <-> D-Galacturonate [cytosol] + H+ [cytosol]. D-galacturonate transport via proton symport, reversible, encoded by K8Z49_RS41750 [WP_024935878_1].
- ATP [cytosol] + H2O [cytosol] + D-Glucose [extracellular space] -> ADP [cytosol] + D-Glucose [cytosol] + H+ [cytosol] + Phosphate [cytosol]. D-glucose transport via ABC system (EC 3.6.3.17), encoded by K8Z49_RS26825 [WP_021594914_1] and K8Z49_RS26830 [WP_021594915_1] and WP_075024073.1.
- Phosphoenolpyruvate [cytosol] + D-Glucose [extracellular space] -> D-Glucose 6-phosphate [cytosol] + Pyruvate [cytosol]. D-glucose transport via PEP:Pyr PTS, encoded by K8Z49_RS20835 [WP_021597043_1] and K8Z49_RS20830 [WP_021597044_1].
- D-Glucuronate [extracellular space] + H+ [extracellular space] <-> D-Glucuronate [cytosol] + H+ [cytosol]. D-glucuronate transport via proton symport, reversible, encoded by K8Z49_RS41750 [WP_024935878_1].
- ATP [cytosol] + H2O [cytosol] + L-Glutamine [extracellular space] -> ADP [cytosol] + L-Glutamine [cytosol] + H+ [cytosol] + Phosphate [cytosol]. L-glutamine transport via ABC system (EC 3.6.3.21), encoded by (ehuD [WP_021597321_1] and WP_021599043.1 and K8Z49_RS02425 [WP_033332065_1]) or (ehuD [WP_021597321_1] and WP_075024118.1 and WP_081842651.1) or (K8Z49_RS44010 [WP_021592971_1] and K8Z49_RS10340 [WP_021598509_1] and K8Z49_RS44015 [WP_024934622_1] and WP_083597175.1).
- ATP [cytosol] + H2O [cytosol] + L-Glutamate [extracellular space] -> ADP [cytosol] + L-Glutamate [cytosol] + H+ [cytosol] + Phosphate [cytosol]. L-glutamate transport via ABC system (EC 3.6.3.21), encoded by K8Z49_RS41360 [WP_021596832_1] and K8Z49_RS45050 [WP_021599041_1].
- ATP [cytosol] + H2O [cytosol] + Beta-1,3/1,4-glucan (Barley, n=6, Glc beta1->3,4 Glc) [extracellular space] -> ADP [cytosol] + H+ [cytosol] + Phosphate [cytosol] + Beta-1,3/1,4-glucan (Barley, n=6, Glc beta1->3,4 Glc) [cytosol]. Glucan transport via ATP transporter, no gene assigned.
- ATP [cytosol] + H2O [cytosol] + Beta-1,3/1,4-glucan (Barley, n=4, Glc beta1->3,4 Glc) [extracellular space] -> ADP [cytosol] + H+ [cytosol] + Phosphate [cytosol] + Beta-1,3/1,4-glucan (Barley, n=4, Glc beta1->3,4 Glc) [cytosol]. Glucan transport via ATP transporter, no gene assigned.
- ATP [cytosol] + H2O [cytosol] + Glycine betaine [extracellular space] -> ADP [cytosol] + Glycine betaine [cytosol] + H+ [cytosol] + Phosphate [cytosol]. Glycine betaine transport via ABC system, encoded by (K8Z49_RS28085 [WP_021597233_1] and WP_024935869.1 and WP_075022945.1) or (K8Z49_RS41815 [WP_021598017_1] and K8Z49_RS41820 [WP_021598018_1] and K8Z49_RS41825 [WP_021598019_1] and WP_075022100.1).
- Glycine betaine [extracellular space] + H+ [extracellular space] <-> Glycine betaine [cytosol] + H+ [cytosol]. Glycine betaine transport via proton symport, reversible, encoded by K8Z49_RS25355 [WP_075023961_1].
- ATP [cytosol] + H2O [cytosol] + Glycerol 3-phosphate [extracellular space] -> ADP [cytosol] + Glycerol 3-phosphate [cytosol] + H+ [cytosol] + Phosphate [cytosol]. Sn-Glycerol 3-phosphate transport via ABC system (EC 3.6.3.20), encoded by K8Z49_RS03165 [WP_021598345_1] and K8Z49_RS03855 [WP_024935293_1] and WP_083597807.1.
- Glycogen [extracellular space] -> Glycogen [cytosol]. Glycogen transport in, no gene assigned.
- ATP [cytosol] + H2O [cytosol] + Hexanesulfonate [extracellular space] -> ADP [cytosol] + H+ [cytosol] + Phosphate [cytosol] + Hexanesulfonate [cytosol]. Hexanesulfonate transport via ABC system, encoded by WP_075022513.1 and WP_075024792.1 and WP_081842636.1.
- H+ [extracellular space] + 4-Hydroxyphenylacetate [extracellular space] <-> H+ [cytosol] + 4-Hydroxyphenylacetate [cytosol]. Ydroxyphenylacetate transport in via proton symporter, encoded by K8Z49_RS39680 [WP_021593410_1].
- H+ [extracellular space] + Hydroquinone [extracellular space] <-> H+ [cytosol] + Hydroquinone [cytosol]. Hydroquinone transport inout via proton symport, no gene assigned.
- ATP [cytosol] + H2O [cytosol] + L-Isoleucine [extracellular space] -> ADP [cytosol] + H+ [cytosol] + L-Isoleucine [cytosol] + Phosphate [cytosol]. L-isoleucine transport via ABC system, encoded by K8Z49_RS12030 [WP_021594826_1] and WP_024936540.1 and K8Z49_RS46555 [WP_052357949_1] and WP_075019925.1 and K8Z49_RS32450 [WP_075021197_1].
- H+ [extracellular space] + Inosine [extracellular space] -> H+ [cytosol] + Inosine [cytosol]. Inosine transport in via proton symport, encoded by WP_075021525.1.
- ATP [cytosol] + H2O [cytosol] + Isethionate [extracellular space] -> ADP [cytosol] + H+ [cytosol] + Phosphate [cytosol] + Isethionate [cytosol]. Isethionate transport via ABC system, encoded by WP_075022513.1 and WP_075024792.1 and WP_081842636.1.
- ATP [cytosol] + H2O [cytosol] + Lactose [extracellular space] -> ADP [cytosol] + H+ [cytosol] + Lactose [cytosol] + Phosphate [cytosol]. Lactose transport via ABC system (import), encoded by (WP_021598446.1 and K8Z49_RS13240 [WP_033331439_1] and WP_075021732.1) or (K8Z49_RS11925 [WP_024936332_1] and WP_075020394.1 and K8Z49_RS11920 [WP_075020395_1]).
- ATP [cytosol] + H2O [cytosol] + L-Leucine [extracellular space] -> ADP [cytosol] + H+ [cytosol] + L-Leucine [cytosol] + Phosphate [cytosol]. L-leucine transport via ABC system, encoded by K8Z49_RS12030 [WP_021594826_1] and WP_024936540.1 and K8Z49_RS46555 [WP_052357949_1] and WP_075019925.1 and K8Z49_RS32450 [WP_075021197_1].
- L-Lactate [cytosol] + H+ [extracellular space] -> H+ [cytosol] + L-Lactate [extracellular space]. L LACt3, encoded by WP_075020913.1.
- ATP [cytosol] + H2O [cytosol] + Laminaribiose [extracellular space] -> ADP [cytosol] + H+ [cytosol] + Phosphate [cytosol] + Laminaribiose [cytosol]. Laminoribiose transport via ABC-transporter, no gene assigned.
- L-Lysine [cytosol] + H+ [extracellular space] -> H+ [cytosol] + L-Lysine [extracellular space]. L lysine transport out via proton antiport reversible, encoded by WP_021598423.1.
- H+ [extracellular space] + D-Malate [extracellular space] -> H+ [cytosol] + D-Malate [cytosol]. D malate transport in via proton symport, no gene assigned.
- H+ [extracellular space] + L-Malate [extracellular space] <-> H+ [cytosol] + L-Malate [cytosol]. L malate reversible transport via proton symport, encoded by K8Z49_RS38850 [WP_075023355_1].
- ATP [cytosol] + H2O [cytosol] + Maltose [extracellular space] -> ADP [cytosol] + H+ [cytosol] + Maltose [cytosol] + Phosphate [cytosol]. Maltose transport via ABC system (EC 3.6.3.19), encoded by K8Z49_RS26825 [WP_021594914_1] and K8Z49_RS26830 [WP_021594915_1] and WP_075024073.1.
- ATP [cytosol] + H2O [cytosol] + Maltoheptaose [extracellular space] -> ADP [cytosol] + H+ [cytosol] + Maltoheptaose [cytosol] + Phosphate [cytosol]. MALTHPabc, encoded by K8Z49_RS26825 [WP_021594914_1] and K8Z49_RS26830 [WP_021594915_1] and WP_075024073.1.
- ATP [cytosol] + H2O [cytosol] + Mannotetraose [extracellular space] -> ADP [cytosol] + H+ [cytosol] + Phosphate [cytosol] + Mannotetraose [cytosol]. Mannotetraose transport via ABC transporter, no gene assigned.
- ATP [cytosol] + H2O [cytosol] + L-Methionine [extracellular space] -> ADP [cytosol] + H+ [cytosol] + L-Methionine [cytosol] + Phosphate [cytosol]. L-methionine transport via ABC system, encoded by (ftsE [WP_021597771_1] and WP_075024329.1 and K8Z49_RS14430 [WP_075024330_1]) or (WP_075024329.1 and K8Z49_RS14430 [WP_075024330_1] and WP_075024331.1).
- Magnesium [extracellular space] -> Magnesium [cytosol]. Magnesium transport in/out via permease (no H+), encoded by K8Z49_RS19935 [WP_021594621_1] or K8Z49_RS40130 [WP_024936183_1] or K8Z49_RS28340 [WP_024936345_1].
- ATP [cytosol] + H2O [cytosol] + Mn2+ [extracellular space] -> ADP [cytosol] + H+ [cytosol] + Mn2+ [cytosol] + Phosphate [cytosol]. Manganese transport via ABC system (EC 3.6.3.35), encoded by WP_075019741.1 and WP_075020124.1.
- Phosphoenolpyruvate [cytosol] + D-Mannitol [extracellular space] -> D-Mannitol 1-phosphate [cytosol] + Pyruvate [cytosol]. Mannitol transport via PEP:Pyr PTS, encoded by K8Z49_RS20820 [WP_021597046_1] and mtlA [WP_021599331_1] and WP_075020738.1.
- ATP [cytosol] + H2O [cytosol] + Methanesulfonate [extracellular space] -> ADP [cytosol] + H+ [cytosol] + Methanesulfonate [cytosol] + Phosphate [cytosol]. Methanesulfonate transport via ABC system, encoded by WP_075022513.1 and WP_075024792.1 and WP_081842636.1.
- Sodium [cytosol] + 2 H+ [extracellular space] -> 2 H+ [cytosol] + Sodium [extracellular space]. Sodium proton antiporter (H:NA is 2), encoded by WP_033331543.1.
- Nitrite [cytosol] + Nitrate [extracellular space] -> Nitrate [cytosol] + Nitrite [extracellular space]. Nitrate transport in via nitrite antiport, encoded by K8Z49_RS15425 [WP_024935794_1].
- H+ [periplasm] + Undecaprenyl diphosphate galactose-rhamnose-mannose-abequose-acetyl [cytosol] -> H+ [cytosol] + Undecaprenyl diphosphate galactose-rhamnose-mannose-abequose-acetyl [periplasm]. O-antigen unit (O5) translocase, no gene assigned.
- Undecaprenyl diphosphate galactose-rhamnose-mannose-abequose-acetyl [periplasm] -> Undecaprenyl diphosphate galactose-rhamnose-mannose-abequose-acetyl [extracellular space]. O-antigen unit (O5) translocase, no gene assigned.
- Phthiocerol dimycocerosate A (Mtb) [cytosol] -> Phthiocerol dimycocerosate A (Mtb) [extracellular space]. Pdima translocase, no gene assigned.
- ATP [cytosol] + H2O [cytosol] + Phosphate [extracellular space] -> ADP [cytosol] + H+ [cytosol] + 2 Phosphate [cytosol]. Phosphate transport via ABC system (EC 3.6.3.27), encoded by pstB [WP_075021445_1].
- ATP [cytosol] + H2O [cytosol] + L-Proline [extracellular space] -> ADP [cytosol] + H+ [cytosol] + Phosphate [cytosol] + L-Proline [cytosol]. L-proline transport via ABC system, encoded by (K8Z49_RS28085 [WP_021597233_1] and WP_024935869.1 and WP_075022945.1) or (K8Z49_RS41815 [WP_021598017_1] and K8Z49_RS41820 [WP_021598018_1] and K8Z49_RS41825 [WP_021598019_1] and WP_075022100.1).
- ATP [cytosol] + H2O [cytosol] + Putrescine [extracellular space] -> ADP [cytosol] + H+ [cytosol] + Phosphate [cytosol] + Putrescine [cytosol]. Putrescine transport via ABC system (EC 3.6.3.31), encoded by (K8Z49_RS45315 [WP_021597602_1] and K8Z49_RS45310 [WP_021597603_1] and WP_024936753.1 and WP_075019820.1) or (K8Z49_RS43130 [WP_075019642_1] and WP_075019644.1 and WP_075019645.1 and WP_083597639.1).
- ATP [cytosol] + H2O [cytosol] + D-Ribose [extracellular space] -> ADP [cytosol] + H+ [cytosol] + Phosphate [cytosol] + D-Ribose [cytosol]. D-ribose transport via ABC system (EC 3.6.3.17), encoded by (K8Z49_RS26825 [WP_021594914_1] and K8Z49_RS26830 [WP_021594915_1] and WP_075024073.1) or (K8Z49_RS12625 [WP_021593105_1] and WP_021593106.1 and K8Z49_RS12615 [WP_021593107_1] and K8Z49_RS12610 [WP_083597391_1]).
- Phosphoenolpyruvate [cytosol] + Salicin [extracellular space] -> Pyruvate [cytosol] + Salicin 6-phosphate [cytosol]. Salicin transport via PEP:Pyr PTS, encoded by K8Z49_RS20830 [WP_021597044_1] and K8Z49_RS20820 [WP_021597046_1] and WP_075020738.1.
- H+ [extracellular space] + L-Serine [extracellular space] <-> H+ [cytosol] + L-Serine [cytosol]. L serine reversible transport via proton symport, encoded by WP_083598482.1.
- H+ [extracellular space] + Shikimate [extracellular space] <-> H+ [cytosol] + Shikimate [cytosol]. SKMt2, encoded by K8Z49_RS29040 [WP_075022872_1].
- H+ [extracellular space] + Sulfate [extracellular space] -> H+ [cytosol] + Sulfate [cytosol]. Sulfate transport in via proton symport, encoded by K8Z49_RS31240 [WP_021597910_1].
- ATP [cytosol] + H2O [cytosol] + Spermidine [extracellular space] -> ADP [cytosol] + H+ [cytosol] + Phosphate [cytosol] + Spermidine [cytosol]. Spermidine transport via ABC system (EC 3.6.3.31), encoded by (K8Z49_RS45315 [WP_021597602_1] and K8Z49_RS45310 [WP_021597603_1] and WP_024936753.1 and WP_075019820.1) or (K8Z49_RS43130 [WP_075019642_1] and WP_075019644.1 and WP_075019645.1 and WP_083597639.1).
- Sulfur [extracellular space] <-> Sulfur [cytosol]. Sulfur diffusion, spontaneous (no gene).
- ATP [cytosol] + H2O [cytosol] + Sulfoacetate [extracellular space] -> ADP [cytosol] + H+ [cytosol] + Phosphate [cytosol] + Sulfoacetate [cytosol]. Sulfoacetate transport via ABC system, encoded by WP_075022513.1 and WP_075024792.1 and WP_081842636.1.
- ATP [cytosol] + H2O [cytosol] + Sulfate [extracellular space] -> ADP [cytosol] + H+ [cytosol] + Phosphate [cytosol] + Sulfate [cytosol]. Sulfate transport via ABC system (EC 3.6.3.25), encoded by WP_052357521.1 and WP_075023456.1 and WP_075023457.1 and WP_075023502.1.
- Succinate [cytosol] + L-tartrate [extracellular space] <-> L-tartrate [cytosol] + Succinate [extracellular space]. Tartrate/succinate antiporter, encoded by WP_075022827.1.
- ATP [cytosol] + H2O [cytosol] + Taurine [extracellular space] -> ADP [cytosol] + H+ [cytosol] + Phosphate [cytosol] + Taurine [cytosol]. Taurine transport via ABC system (EC 3.6.3.36), encoded by (K8Z49_RS16565 [WP_021594147_1] and K8Z49_RS12370 [WP_075020355_1] and WP_075024785.1) or (WP_075022513.1 and WP_075024792.1 and WP_081842636.1).
- H+ [extracellular space] + L-Threonine [extracellular space] <-> H+ [cytosol] + L-Threonine [cytosol]. L threonine reversible transport via proton symport, encoded by K8Z49_RS14375 [WP_021595623_1].
- ATP [cytosol] + H2O [cytosol] + Trehalose [extracellular space] -> ADP [cytosol] + H+ [cytosol] + Phosphate [cytosol] + Trehalose [cytosol]. Trehalose  transport via ABC system, encoded by K8Z49_RS26825 [WP_021594914_1] and K8Z49_RS26830 [WP_021594915_1] and WP_075024073.1.
- ATP [cytosol] + H2O [cytosol] + Thiosulfate [extracellular space] -> ADP [cytosol] + H+ [cytosol] + Phosphate [cytosol] + Thiosulfate [cytosol]. Thiosulfate transport via ABC system (EC 3.6.3.25), encoded by WP_052357521.1 and WP_075023456.1 and WP_075023457.1 and WP_075023502.1.
- H+ [extracellular space] + Uracil [extracellular space] -> H+ [cytosol] + Uracil [cytosol]. Uracil transport in via proton symport, encoded by WP_075019863.1.
- ATP [cytosol] + H2O [cytosol] + L-Valine [extracellular space] -> ADP [cytosol] + H+ [cytosol] + Phosphate [cytosol] + L-Valine [cytosol]. L-valine transport via ABC system, encoded by K8Z49_RS12030 [WP_021594826_1] and WP_024936540.1 and K8Z49_RS46555 [WP_052357949_1] and WP_075019925.1 and K8Z49_RS32450 [WP_075021197_1].
- ATP [cytosol] + H2O [cytosol] + Xylotriose [extracellular space] -> ADP [cytosol] + H+ [cytosol] + Phosphate [cytosol] + Xylotriose [cytosol]. Xylotriose ABC transport, no gene assigned.
- ATP [cytosol] + H2O [cytosol] + D-Xylose [extracellular space] -> ADP [cytosol] + H+ [cytosol] + Phosphate [cytosol] + D-Xylose [cytosol]. D-xylose transport via ABC system, encoded by (mmsA [WP_021592849_1] and K8Z49_RS43590 [WP_021595249_1] and mmsB [WP_021595514_1]) or (K8Z49_RS26825 [WP_021594914_1] and K8Z49_RS26830 [WP_021594915_1] and WP_075024073.1) or (K8Z49_RS02010 [WP_021599915_1] and K8Z49_RS10730 [WP_024935545_1] and WP_075024847.1).
- ATP [cytosol] + H2O [cytosol] + Xylan (4 backbone units, 1 glcur side chain) [extracellular space] -> ADP [cytosol] + H+ [cytosol] + Phosphate [cytosol] + Xylan (4 backbone units, 1 glcur side chain) [cytosol]. Oligo-xylan ABC transport, no gene assigned.
- ATP [cytosol] + H2O [cytosol] + Xylobiose [extracellular space] -> ADP [cytosol] + H+ [cytosol] + Phosphate [cytosol] + Xylobiose [cytosol]. Xylobiose ABC transport, no gene assigned.
- H+ [extracellular space] + D-Xylose [extracellular space] -> H+ [cytosol] + D-Xylose [cytosol]. D-xylose transport in via proton symport, encoded by WP_075021469.1.
- Cadmium [cytosol] + H+ [extracellular space] + Potassium [extracellular space] -> H+ [cytosol] + Potassium [cytosol] + Cadmium [extracellular space]. Cadminum transport out via antiport, encoded by WP_075020411.1.
- Potassium [cytosol] + Sodium [extracellular space] -> Sodium [cytosol] + Potassium [extracellular space]. NAKtr, encoded by K8Z49_RS04870 [WP_075025026_1].
- ATP [cytosol] + H2O [cytosol] + Potassium [extracellular space] -> ADP [cytosol] + H+ [cytosol] + Potassium [cytosol] + Phosphate [cytosol]. Potassium ABC transporter (EC 3.6.3.12), encoded by WP_075023556.1 and WP_075023557.1 and WP_075023558.1.
- Potassium [extracellular space] -> Potassium [cytosol]. Potassium transport via uniport (facilitated diffusion), encoded by WP_075020184.1.
- Zinc [cytosol] + H+ [extracellular space] + Potassium [extracellular space] -> H+ [cytosol] + Potassium [cytosol] + Zinc [extracellular space]. Zinc transport out via antiport, encoded by WP_075020411.1.
- ATP [cytosol] + H2O [cytosol] + Zinc [extracellular space] -> ADP [cytosol] + H+ [cytosol] + Phosphate [cytosol] + Zinc [cytosol]. Zinc transport via ABC system (EC 3.6.3.5), encoded by (WP_075019741.1 and WP_075020124.1) or (WP_075019741.1 and WP_075019742.1 and K8Z49_RS19845 [WP_075020837_1]).
- ATP [cytosol] + H2O [cytosol] + Cu2+ [extracellular space] -> ADP [cytosol] + Cu2+ [cytosol] + H+ [cytosol] + Phosphate [cytosol]. Copper transport via ABC system (EC 3.6.3.4), encoded by WP_075022918.1.
- ATP [cytosol] + Cu2+ [cytosol] + H2O [cytosol] -> ADP [cytosol] + H+ [cytosol] + Phosphate [cytosol] + Cu2+ [extracellular space]. Copper export via ATPase (EC 3.6.3.4), encoded by WP_075022918.1.

Genes: K8Z49_RS20820, K8Z49_RS20855, WP_075020738.1, WP_075021525.1, K8Z49_RS12030, WP_024936540.1, K8Z49_RS46555, WP_075019925.1, K8Z49_RS32450, WP_021598819.1, WP_075023605.1, K8Z49_RS20830, WP_075022513.1, WP_075024792.1, WP_081842636.1, WP_075025008.1, WP_075020411.1, K8Z49_RS41815, K8Z49_RS41820, K8Z49_RS41825, WP_075022100.1, WP_024934927.1, K8Z49_RS28340, WP_033330727.1, WP_075022918.1, K8Z49_RS24555, WP_083598482.1, WP_021595698.1, WP_021592491.1, WP_083598185.1, WP_021592489.1, WP_052357389.1, K8Z49_RS05655, WP_075023317.1, WP_075023210.1, WP_021596636.1, WP_021597514.1, efeB, WP_021593358.1, K8Z49_RS38850, K8Z49_RS41750, K8Z49_RS33215, K8Z49_RS26825, K8Z49_RS26830, WP_075024073.1, K8Z49_RS20835, ehuD, WP_021599043.1, K8Z49_RS02425, WP_075024118.1, WP_081842651.1, K8Z49_RS44010, K8Z49_RS10340, K8Z49_RS44015, WP_083597175.1, K8Z49_RS41360, K8Z49_RS45050, K8Z49_RS28085, WP_024935869.1, WP_075022945.1, K8Z49_RS25355, K8Z49_RS03165, K8Z49_RS03855, WP_083597807.1, K8Z49_RS39680, WP_075023556.1, WP_075023557.1, WP_075023558.1, WP_075020184.1, WP_021598446.1, K8Z49_RS13240, WP_075021732.1, K8Z49_RS11925, WP_075020394.1, K8Z49_RS11920, WP_075020913.1, WP_021598423.1, ftsE, WP_075024329.1, K8Z49_RS14430, WP_075024331.1, K8Z49_RS19935, K8Z49_RS40130, WP_075019741.1, WP_075020124.1, mtlA, K8Z49_RS04870, WP_033331543.1, K8Z49_RS15425, pstB, K8Z49_RS45315, K8Z49_RS45310, WP_024936753.1, WP_075019820.1, K8Z49_RS43130, WP_075019644.1, WP_075019645.1, WP_083597639.1, K8Z49_RS12625, WP_021593106.1, K8Z49_RS12615, K8Z49_RS12610, K8Z49_RS29040, K8Z49_RS31240, WP_052357521.1, WP_075023456.1, WP_075023457.1, WP_075023502.1, WP_075022827.1, K8Z49_RS16565, K8Z49_RS12370, WP_075024785.1, K8Z49_RS14375, WP_075019863.1, mmsA, K8Z49_RS43590, mmsB, K8Z49_RS02010, K8Z49_RS10730, WP_075024847.1, WP_075021469.1, WP_075019742.1, K8Z49_RS19845